L-lysine biosynthesis via DAP pathway in Sutterella wadsworthensis HGA0223

Class: Amino-acid biosynthesis. Proteins placed by automatic annotation (unreviewed entries).

Sub-pathway: (S)-tetrahydrodipicolinate from L-aspartate
Step 1 of 4: aspartate kinase (EC 2.7.2.4). Genes: HMPREF1476_01243 (S3BFK9)
  L-aspartate + ATP = 4-phospho-L-aspartate + ADP [RHEA:23776]
Step 2 of 4: aspartate-semialdehyde dehydrogenase (EC 1.2.1.11). Genes: asd (HMPREF1476_01242, S3BIP7)
  L-aspartate 4-semialdehyde + phosphate + NADP(+) = 4-phospho-L-aspartate + NADPH + H(+) [RHEA:24284]
Step 3 of 4: 4-hydroxy-tetrahydrodipicolinate synthase (EC 4.3.3.7). Genes: dapA (HMPREF1476_01214, S3BYQ0)
  L-aspartate 4-semialdehyde + pyruvate = (2S,4S)-4-hydroxy-2,3,4,5-tetrahydrodipicolinate + H2O + H(+) [RHEA:34171]
Step 4 of 4: 4-hydroxy-tetrahydrodipicolinate reductase (EC 1.17.1.8). Genes: dapB (HMPREF1476_01215, S3BD00)
  (S)-2,3,4,5-tetrahydrodipicolinate + NAD(+) + H2O = (2S,4S)-4-hydroxy-2,3,4,5-tetrahydrodipicolinate + NADH + H(+) [RHEA:35323]
  (S)-2,3,4,5-tetrahydrodipicolinate + NADP(+) + H2O = (2S,4S)-4-hydroxy-2,3,4,5-tetrahydrodipicolinate + NADPH + H(+) [RHEA:35331]

Sub-pathway: DL-2,6-diaminopimelate from LL-2,6-diaminopimelate
Step 1 of 1: diaminopimelate epimerase (EC 5.1.1.7). Genes: dapF (HMPREF1476_02247, S3BAT7)
  (2S,6S)-2,6-diaminopimelate = meso-2,6-diaminopimelate [RHEA:15393]

Sub-pathway: L-lysine from DL-2,6-diaminopimelate
Step 1 of 1: diaminopimelate decarboxylase (EC 4.1.1.20). Genes: lysA (HMPREF1476_02454, S3BTA3)
  meso-2,6-diaminopimelate + H(+) = L-lysine + CO2 [RHEA:15101]
